# A6HY41
Organism: Rattus norvegicus (translated from human by orthology)
Identifier: A6HY41

Regulation collected from pathway and interaction resources:
Binding partners, no direction known: LOC100909494 [HuRI, IntAct; PMID 32296183]